A KEGG organism pathway
Organism: Ralstonia syzygii subsp. celebesensis (Prokaryotes > Bacteria > Betaproteobacteria > Ralstonia)
The steps and any description are KEGG's general ones. This genome's genes are matched to them by orthology.
Only part of this genome's gene assignments is listed here.

Reaction sequence 1
1) Chorismate <=> Prephenate (R01715, EC 5.4.99.5). Catalysed by chorismate mutase: JK151_05015; chorismate mutase / prephenate dehydratase: pheA (JK151_20235).
2) Prephenate => Phenylpyruvate. Prephenate <=> Phenylpyruvate + H2O + CO2 (R01373, EC 4.2.1.51, 4.2.1.91). Catalysed by cyclohexadienyl dehydratase: JK151_07800; chorismate mutase / prephenate dehydratase: pheA.
3) Phenylpyruvate <=> L-Phenylalanine. L-Phenylalanine + 2-Oxoglutarate <=> Phenylpyruvate + L-Glutamate (R00694, EC 2.6.1.57, 2.6.1.9). Catalysed by histidinol-phosphate aminotransferase: JK151_15805, JK151_20230; aromatic-amino-acid transaminase: JK151_19555.

Reaction sequence 2
1) Chorismate <=> Prephenate. Reaction R01715 (JK151_05015, pheA), as in step 1 of reaction sequence 1.
2) Prephenate <=> 3-(4-Hydroxyphenyl)pyruvate. Prephenate + NAD+ <=> 3-(4-Hydroxyphenyl)pyruvate + CO2 + NADH + H+ (R01728, EC 1.3.1.12). Catalysed by prephenate dehydrogenase: JK151_20225.
3) 3-(4-Hydroxyphenyl)pyruvate <=> L-Tyrosine. L-Tyrosine + 2-Oxoglutarate <=> 3-(4-Hydroxyphenyl)pyruvate + L-Glutamate (R00734, EC 2.6.1.57, 2.6.1.9). Catalysed by histidinol-phosphate aminotransferase: JK151_15805, JK151_20230; aromatic-amino-acid transaminase: JK151_19555.

Reaction sequence 3 (genes listed for only part of it)
1) Phosphoenolpyruvate + D-Erythrose 4-phosphate => 2-Dehydro-3-deoxy-D-arabino-heptonate 7-phosphate. Phosphoenolpyruvate + D-Erythrose 4-phosphate + H2O <=> 2-Dehydro-3-deoxy-D-arabino-heptonate 7-phosphate + Orthophosphate (R01826, EC 2.5.1.54). Catalysed by 3-deoxy-7-phosphoheptulonate synthase: aroG (JK151_07315), JK151_22020.
2) 2-Dehydro-3-deoxy-D-arabino-heptonate 7-phosphate => 3-Dehydroquinate. 2-Dehydro-3-deoxy-D-arabino-heptonate 7-phosphate <=> 3-Dehydroquinate + Orthophosphate (R03083, EC 4.2.3.4). Catalysed by 3-dehydroquinate synthase: aroB (JK151_15900).
3) 3-Dehydroquinate <=> 3-Dehydroshikimate. 3-Dehydroquinate <=> 3-Dehydroshikimate + H2O (R03084, EC 4.2.1.10). Catalysed by 3-dehydroquinate dehydratase II: aroQ (JK151_14900), aroQ (JK151_16925).
4) 3-Dehydroshikimate <=> Shikimate. Shikimate + NADP+ <=> 3-Dehydroshikimate + NADPH + H+ (R02413, EC 1.1.1.25). Catalysed by shikimate dehydrogenase: aroE (JK151_14860).
5) Shikimate => Shikimate 3-phosphate. ATP + Shikimate <=> ADP + Shikimate 3-phosphate (R02412, EC 2.7.1.71). Catalysed by shikimate kinase: JK151_15905.
6) Shikimate 3-phosphate <=> 5-O-(1-Carboxyvinyl)-3-phosphoshikimate. Phosphoenolpyruvate + Shikimate 3-phosphate <=> Orthophosphate + 5-O-(1-Carboxyvinyl)-3-phosphoshikimate (R03460, EC 2.5.1.19). Catalysed by 3-phosphoshikimate 1-carboxyvinyltransferase: aroA (JK151_20220).
7) 5-O-(1-Carboxyvinyl)-3-phosphoshikimate => Chorismate. Reaction R01714.

Reaction sequence 4
1) Chorismate => Anthranilate. Chorismate + Ammonia <=> Anthranilate + Pyruvate + H2O (R00985, EC 4.1.3.27). Catalysed by anthranilate synthase component I: JK151_15405; anthranilate synthase component II: JK151_15410. Alternatively: Chorismate + L-Glutamine <=> Anthranilate + Pyruvate + L-Glutamate (R00986, EC 4.1.3.27). Catalysed by anthranilate synthase component I: JK151_15405; anthranilate synthase component II: JK151_15410.
2) Anthranilate <=> N-(5-Phospho-D-ribosyl)anthranilate. N-(5-Phospho-D-ribosyl)anthranilate + Diphosphate <=> Anthranilate + 5-Phospho-alpha-D-ribose 1-diphosphate (R01073, EC 2.4.2.18). Catalysed by anthranilate phosphoribosyltransferase: trpD (JK151_15420).
3) N-(5-Phospho-D-ribosyl)anthranilate <=> 1-(2-Carboxyphenylamino)-1-deoxy-D-ribulose 5-phosphate (R03509, EC 5.3.1.24). Catalysed by phosphoribosylanthranilate isomerase: JK151_21180.
4) 1-(2-Carboxyphenylamino)-1-deoxy-D-ribulose 5-phosphate <=> Indoleglycerol phosphate. 1-(2-Carboxyphenylamino)-1-deoxy-D-ribulose 5-phosphate <=> Indoleglycerol phosphate + CO2 + H2O (R03508, EC 4.1.1.48). Catalysed by indole-3-glycerol phosphate synthase: trpC (JK151_15425).
5) Indoleglycerol phosphate <=> L-Tryptophan. L-Serine + Indoleglycerol phosphate <=> L-Tryptophan + D-Glyceraldehyde 3-phosphate + H2O (R02722, EC 4.2.1.20). Catalysed by tryptophan synthase beta chain: trpB (JK151_21175).

Further reactions
* Prephenate => L-Arogenate. Oxaloacetate + L-Arogenate <=> L-Aspartate + Prephenate (R01731, EC 2.6.1.57). Catalysed by aromatic-amino-acid transaminase: JK151_19555.
* L-Arogenate => L-Phenylalanine. L-Arogenate <=> L-Phenylalanine + H2O + CO2 (R00691, EC 4.2.1.51, 4.2.1.91). Catalysed by cyclohexadienyl dehydratase: JK151_07800; chorismate mutase / prephenate dehydratase: pheA.
* 3-Dehydroshikimate => 3,4-Dihydroxybenzoate. 3-Dehydroshikimate <=> 3,4-Dihydroxybenzoate + H2O (R01627, EC 4.2.1.118). Catalysed by 3-dehydroshikimate dehydratase: JK151_16940.
* Shikimate <=> 3-Dehydroshikimate. Shikimate + NAD+ <=> 3-Dehydroshikimate + NADH + H+ (R06847, EC 1.1.1.24). Catalysed by quinate/shikimate dehydrogenase (NAD+): JK151_16930.
* Indoleglycerol phosphate <=> Indole. Indoleglycerol phosphate <=> Indole + D-Glyceraldehyde 3-phosphate (R02340, EC 4.2.1.20). Catalysed by tryptophan synthase beta chain: trpB.
* Indole => L-Tryptophan. L-Serine + Indole <=> L-Tryptophan + H2O (R00674, EC 4.2.1.20). Catalysed by tryptophan synthase beta chain: trpB.
* L-Phenylalanine => L-Tyrosine. Tetrahydrobiopterin + L-Phenylalanine + Oxygen <=> Dihydrobiopterin + L-Tyrosine + H2O (R01795, EC 1.14.16.1). Catalysed by phenylalanine-4-hydroxylase: JK151_02675.
* Quinate <=> 3-Dehydroquinate. Quinate + NAD+ <=> 3-Dehydroquinate + NADH + H+ (R01872, EC 1.1.1.24). Catalysed by quinate/shikimate dehydrogenase (NAD+): JK151_16930.

Name of this pathway: Phenylalanine, tyrosine and tryptophan biosynthesis - Ralstonia syzygii subsp. celebesensis
KEGG pathway rsg00400
Class: Metabolism > Amino acid metabolism

Modules complete in this genome
* Phenylalanine biosynthesis, chorismate => phenylpyruvate => phenylalanine (M00024)
* Tyrosine biosynthesis, chorismate => HPP => tyrosine (M00025)
